UDP-alpha-D-xylose biosynthesis in Oryctes borbonicus

Class: Nucleotide-sugar biosynthesis. Proteins placed by automatic annotation (unreviewed entries).

Sub-pathway: UDP-alpha-D-xylose from UDP-alpha-D-glucuronate
Step 1 of 1: UDP-glucuronate decarboxylase (EC 4.1.1.35). Genes: AMK59_7175 (A0A0T6AW41)
  UDP-alpha-D-glucuronate + H(+) = UDP-alpha-D-xylose + CO2 [RHEA:23916]
